A KEGG organism pathway
Organism: Lentzea xerophila (Prokaryotes > Bacteria > Actinomycetota > Lentzea)
Genes are placed on KEGG's reference pathway by orthology. The organism may not use every step.
Only part of this genome's gene assignments is listed here.

[Reactions]
  4-Chlorocatechol => 3-Chloro-cis,cis-muconate. 4-Chlorocatechol + Oxygen <=> 3-Chloro-cis,cis-muconate (R04258, EC 1.13.11.1). Catalysed by catechol 1,2-dioxygenase: ACRSBM_22230.
  Tetrachlorocatechol => Tetrachloro-cis,cis-muconate. Tetrachlorocatechol + Oxygen <=> Tetrachloro-cis,cis-muconate (R09134, EC 1.13.11.1). Catalysed by catechol 1,2-dioxygenase: ACRSBM_22230.

Name of this pathway: Chlorocyclohexane and chlorobenzene degradation - Lentzea xerophila
KEGG pathway lxr00361
Class: Metabolism > Xenobiotics biodegradation and metabolism
